One subsystem of AGORA2 Citrobacter freundii FDAARGOS 73, a genome-scale metabolic model of Citrobacter freundii FDAARGOS 73, version 2.01: 18 reactions and 9 genes.

reaction | equation | compartment | EC | gene rule | PMID
Hydrolysis of L-alanyl-L-aspartate | L-alanyl-L-aspartate + H2O <=> L-alanine + L-aspartate | cytosol | 3.4.11.23 | Citrobacter_freundii_FDAARGOS_73__.RAST.CDS.263 or Citrobacter_freundii_FDAARGOS_73__.RAST.CDS.4869 or Citrobacter_freundii_FDAARGOS_73__.RAST.CDS.2670 or Citrobacter_freundii_FDAARGOS_73__.RAST.CDS.1028 or Citrobacter_freundii_FDAARGOS_73__.RAST.CDS.328 or Citrobacter_freundii_FDAARGOS_73__.RAST.CDS.943 or Citrobacter_freundii_FDAARGOS_73__.RAST.CDS.2792 or (Citrobacter_freundii_FDAARGOS_73__.RAST.CDS.2751 or Citrobacter_freundii_FDAARGOS_73__.RAST.CDS.943 or Citrobacter_freundii_FDAARGOS_73__.RAST.CDS.3791) | -
Hydrolysis of L-alanyl-L-glutamine | L-alanyl-L-glutamine + H2O <=> L-alanine + L-glutamine | cytosol | 3.4.11.23 | Citrobacter_freundii_FDAARGOS_73__.RAST.CDS.263 or Citrobacter_freundii_FDAARGOS_73__.RAST.CDS.4869 or Citrobacter_freundii_FDAARGOS_73__.RAST.CDS.2670 or Citrobacter_freundii_FDAARGOS_73__.RAST.CDS.1028 or Citrobacter_freundii_FDAARGOS_73__.RAST.CDS.328 or Citrobacter_freundii_FDAARGOS_73__.RAST.CDS.943 or Citrobacter_freundii_FDAARGOS_73__.RAST.CDS.2792 or (Citrobacter_freundii_FDAARGOS_73__.RAST.CDS.943 or Citrobacter_freundii_FDAARGOS_73__.RAST.CDS.2751 or Citrobacter_freundii_FDAARGOS_73__.RAST.CDS.3791) | -
Hydrolysis of L-alanyl-L-glutamate | L-alanyl-L-glutamate + H2O <=> L-alanine + L-glutamate | cytosol | 3.4.11.23 | Citrobacter_freundii_FDAARGOS_73__.RAST.CDS.263 or Citrobacter_freundii_FDAARGOS_73__.RAST.CDS.4869 or Citrobacter_freundii_FDAARGOS_73__.RAST.CDS.2670 or Citrobacter_freundii_FDAARGOS_73__.RAST.CDS.1028 or Citrobacter_freundii_FDAARGOS_73__.RAST.CDS.328 or Citrobacter_freundii_FDAARGOS_73__.RAST.CDS.943 or Citrobacter_freundii_FDAARGOS_73__.RAST.CDS.2792 or (Citrobacter_freundii_FDAARGOS_73__.RAST.CDS.3791 or Citrobacter_freundii_FDAARGOS_73__.RAST.CDS.2751 or Citrobacter_freundii_FDAARGOS_73__.RAST.CDS.943) | -
Hydrolysis of L-alanylglycine | L-alanylglycine + H2O <=> L-alanine + Glycine | cytosol | 3.4.11.23 | Citrobacter_freundii_FDAARGOS_73__.RAST.CDS.263 or Citrobacter_freundii_FDAARGOS_73__.RAST.CDS.4869 or Citrobacter_freundii_FDAARGOS_73__.RAST.CDS.2670 or Citrobacter_freundii_FDAARGOS_73__.RAST.CDS.1028 or Citrobacter_freundii_FDAARGOS_73__.RAST.CDS.328 or Citrobacter_freundii_FDAARGOS_73__.RAST.CDS.943 or Citrobacter_freundii_FDAARGOS_73__.RAST.CDS.2792 or (Citrobacter_freundii_FDAARGOS_73__.RAST.CDS.943 or Citrobacter_freundii_FDAARGOS_73__.RAST.CDS.2751 or Citrobacter_freundii_FDAARGOS_73__.RAST.CDS.3791) | -
Hydrolysis of L-alanyl-L-histidine | L-alanyl-L-histidine + H2O <=> L-alanine + L-histidine | cytosol | 3.4.11.23 | Citrobacter_freundii_FDAARGOS_73__.RAST.CDS.263 or Citrobacter_freundii_FDAARGOS_73__.RAST.CDS.4869 or Citrobacter_freundii_FDAARGOS_73__.RAST.CDS.2670 or Citrobacter_freundii_FDAARGOS_73__.RAST.CDS.1028 or Citrobacter_freundii_FDAARGOS_73__.RAST.CDS.328 or Citrobacter_freundii_FDAARGOS_73__.RAST.CDS.943 or Citrobacter_freundii_FDAARGOS_73__.RAST.CDS.2792 or (Citrobacter_freundii_FDAARGOS_73__.RAST.CDS.3791 or Citrobacter_freundii_FDAARGOS_73__.RAST.CDS.943 or Citrobacter_freundii_FDAARGOS_73__.RAST.CDS.2751) | -
Hydrolysis of L-alanyl-L-leucine | L-alanyl-L-leucine + H2O <=> L-alanine + L-leucine | cytosol | 3.4.11.23 | Citrobacter_freundii_FDAARGOS_73__.RAST.CDS.263 or Citrobacter_freundii_FDAARGOS_73__.RAST.CDS.4869 or Citrobacter_freundii_FDAARGOS_73__.RAST.CDS.2670 or Citrobacter_freundii_FDAARGOS_73__.RAST.CDS.1028 or Citrobacter_freundii_FDAARGOS_73__.RAST.CDS.328 or Citrobacter_freundii_FDAARGOS_73__.RAST.CDS.943 or Citrobacter_freundii_FDAARGOS_73__.RAST.CDS.2792 or (Citrobacter_freundii_FDAARGOS_73__.RAST.CDS.3791 or Citrobacter_freundii_FDAARGOS_73__.RAST.CDS.2751 or Citrobacter_freundii_FDAARGOS_73__.RAST.CDS.943) | -
Hydrolysis of L-alanyl-L-threonine | L-alanyl-L-threonine + H2O <=> L-alanine + L-threonine | cytosol | 3.4.11.23 | Citrobacter_freundii_FDAARGOS_73__.RAST.CDS.263 or Citrobacter_freundii_FDAARGOS_73__.RAST.CDS.4869 or Citrobacter_freundii_FDAARGOS_73__.RAST.CDS.2670 or Citrobacter_freundii_FDAARGOS_73__.RAST.CDS.1028 or Citrobacter_freundii_FDAARGOS_73__.RAST.CDS.328 or Citrobacter_freundii_FDAARGOS_73__.RAST.CDS.943 or Citrobacter_freundii_FDAARGOS_73__.RAST.CDS.2792 or (Citrobacter_freundii_FDAARGOS_73__.RAST.CDS.3791 or Citrobacter_freundii_FDAARGOS_73__.RAST.CDS.943 or Citrobacter_freundii_FDAARGOS_73__.RAST.CDS.2751) | -
Hydrolysis of L-methionyl-L-alanine | H2O + L-methionyl-L-alanine <=> L-alanine + L-methionine | cytosol | 3.4.11.23 | Citrobacter_freundii_FDAARGOS_73__.RAST.CDS.263 or Citrobacter_freundii_FDAARGOS_73__.RAST.CDS.4869 or Citrobacter_freundii_FDAARGOS_73__.RAST.CDS.2670 or Citrobacter_freundii_FDAARGOS_73__.RAST.CDS.1028 or Citrobacter_freundii_FDAARGOS_73__.RAST.CDS.328 or Citrobacter_freundii_FDAARGOS_73__.RAST.CDS.943 or Citrobacter_freundii_FDAARGOS_73__.RAST.CDS.2792 or (Citrobacter_freundii_FDAARGOS_73__.RAST.CDS.3791 or Citrobacter_freundii_FDAARGOS_73__.RAST.CDS.2751 or Citrobacter_freundii_FDAARGOS_73__.RAST.CDS.943) | -
Hydrolysis of Glycyl-L-methionine | Glycyl-L-methionine + H2O <=> Glycine + L-methionine | cytosol | 3.4.11.23 | Citrobacter_freundii_FDAARGOS_73__.RAST.CDS.263 or Citrobacter_freundii_FDAARGOS_73__.RAST.CDS.4869 or Citrobacter_freundii_FDAARGOS_73__.RAST.CDS.2670 or Citrobacter_freundii_FDAARGOS_73__.RAST.CDS.1028 or Citrobacter_freundii_FDAARGOS_73__.RAST.CDS.328 or Citrobacter_freundii_FDAARGOS_73__.RAST.CDS.943 or Citrobacter_freundii_FDAARGOS_73__.RAST.CDS.2792 or (Citrobacter_freundii_FDAARGOS_73__.RAST.CDS.3791 or Citrobacter_freundii_FDAARGOS_73__.RAST.CDS.2751 or Citrobacter_freundii_FDAARGOS_73__.RAST.CDS.943) | -
Hydrolysis of Glycyl-L-asparagine | Glycyl-L-asparagine + H2O <=> L-asparagine + Glycine | cytosol | 3.4.11.23 | Citrobacter_freundii_FDAARGOS_73__.RAST.CDS.263 or Citrobacter_freundii_FDAARGOS_73__.RAST.CDS.4869 or Citrobacter_freundii_FDAARGOS_73__.RAST.CDS.2670 or Citrobacter_freundii_FDAARGOS_73__.RAST.CDS.1028 or Citrobacter_freundii_FDAARGOS_73__.RAST.CDS.328 or Citrobacter_freundii_FDAARGOS_73__.RAST.CDS.943 or Citrobacter_freundii_FDAARGOS_73__.RAST.CDS.2792 or (Citrobacter_freundii_FDAARGOS_73__.RAST.CDS.3791 or Citrobacter_freundii_FDAARGOS_73__.RAST.CDS.943 or Citrobacter_freundii_FDAARGOS_73__.RAST.CDS.2751) | -
Hydrolysis of Glycyl-L-aspartate | Glycyl-L-aspartate + H2O <=> L-aspartate + Glycine | cytosol | 3.4.11.23 | Citrobacter_freundii_FDAARGOS_73__.RAST.CDS.263 or Citrobacter_freundii_FDAARGOS_73__.RAST.CDS.4869 or Citrobacter_freundii_FDAARGOS_73__.RAST.CDS.2670 or Citrobacter_freundii_FDAARGOS_73__.RAST.CDS.1028 or Citrobacter_freundii_FDAARGOS_73__.RAST.CDS.328 or Citrobacter_freundii_FDAARGOS_73__.RAST.CDS.943 or Citrobacter_freundii_FDAARGOS_73__.RAST.CDS.2792 or (Citrobacter_freundii_FDAARGOS_73__.RAST.CDS.943 or Citrobacter_freundii_FDAARGOS_73__.RAST.CDS.2751 or Citrobacter_freundii_FDAARGOS_73__.RAST.CDS.3791) | -
Hydrolysis of Glycyl-L-glutamine | Glycyl-L-glutamine + H2O <=> L-glutamine + Glycine | cytosol | 3.4.11.23 | Citrobacter_freundii_FDAARGOS_73__.RAST.CDS.263 or Citrobacter_freundii_FDAARGOS_73__.RAST.CDS.4869 or Citrobacter_freundii_FDAARGOS_73__.RAST.CDS.2670 or Citrobacter_freundii_FDAARGOS_73__.RAST.CDS.1028 or Citrobacter_freundii_FDAARGOS_73__.RAST.CDS.328 or Citrobacter_freundii_FDAARGOS_73__.RAST.CDS.943 or Citrobacter_freundii_FDAARGOS_73__.RAST.CDS.2792 or (Citrobacter_freundii_FDAARGOS_73__.RAST.CDS.3791 or Citrobacter_freundii_FDAARGOS_73__.RAST.CDS.2751 or Citrobacter_freundii_FDAARGOS_73__.RAST.CDS.943) | -
Hydrolysis of Glycyl-L-glutamate | Glycyl-L-glutamate + H2O <=> L-glutamate + Glycine | cytosol | 3.4.11.23 | Citrobacter_freundii_FDAARGOS_73__.RAST.CDS.263 or Citrobacter_freundii_FDAARGOS_73__.RAST.CDS.4869 or Citrobacter_freundii_FDAARGOS_73__.RAST.CDS.2670 or Citrobacter_freundii_FDAARGOS_73__.RAST.CDS.1028 or Citrobacter_freundii_FDAARGOS_73__.RAST.CDS.328 or Citrobacter_freundii_FDAARGOS_73__.RAST.CDS.943 or Citrobacter_freundii_FDAARGOS_73__.RAST.CDS.2792 or (Citrobacter_freundii_FDAARGOS_73__.RAST.CDS.3791 or Citrobacter_freundii_FDAARGOS_73__.RAST.CDS.2751 or Citrobacter_freundii_FDAARGOS_73__.RAST.CDS.943) | -
Hydrolysis of Glycylleucine | Glycylleucine + H2O <=> Glycine + L-leucine | cytosol | 3.4.11.2 | Citrobacter_freundii_FDAARGOS_73__.RAST.CDS.263 or Citrobacter_freundii_FDAARGOS_73__.RAST.CDS.4869 or Citrobacter_freundii_FDAARGOS_73__.RAST.CDS.2670 or Citrobacter_freundii_FDAARGOS_73__.RAST.CDS.1028 or Citrobacter_freundii_FDAARGOS_73__.RAST.CDS.328 or Citrobacter_freundii_FDAARGOS_73__.RAST.CDS.943 or Citrobacter_freundii_FDAARGOS_73__.RAST.CDS.2792 or (Citrobacter_freundii_FDAARGOS_73__.RAST.CDS.943 or Citrobacter_freundii_FDAARGOS_73__.RAST.CDS.2751 or Citrobacter_freundii_FDAARGOS_73__.RAST.CDS.3791) | -
Hydrolysis of Glycylphenylalanine | Glycylphenylalanine + H2O <=> Glycine + L-phenylalanine | cytosol | 3.4.11.2 | Citrobacter_freundii_FDAARGOS_73__.RAST.CDS.263 or Citrobacter_freundii_FDAARGOS_73__.RAST.CDS.4869 or Citrobacter_freundii_FDAARGOS_73__.RAST.CDS.2670 or Citrobacter_freundii_FDAARGOS_73__.RAST.CDS.1028 or Citrobacter_freundii_FDAARGOS_73__.RAST.CDS.328 or Citrobacter_freundii_FDAARGOS_73__.RAST.CDS.943 or Citrobacter_freundii_FDAARGOS_73__.RAST.CDS.2792 or (Citrobacter_freundii_FDAARGOS_73__.RAST.CDS.3791 or Citrobacter_freundii_FDAARGOS_73__.RAST.CDS.943 or Citrobacter_freundii_FDAARGOS_73__.RAST.CDS.2751) | -
Hydrolysis of Prolylglycine | Glycylproline + H2O <=> Glycine + L-proline | cytosol | 3.4.13.18 | Citrobacter_freundii_FDAARGOS_73__.RAST.CDS.263 or Citrobacter_freundii_FDAARGOS_73__.RAST.CDS.4869 or Citrobacter_freundii_FDAARGOS_73__.RAST.CDS.2670 or Citrobacter_freundii_FDAARGOS_73__.RAST.CDS.1028 or Citrobacter_freundii_FDAARGOS_73__.RAST.CDS.328 or Citrobacter_freundii_FDAARGOS_73__.RAST.CDS.943 or Citrobacter_freundii_FDAARGOS_73__.RAST.CDS.2792 or (Citrobacter_freundii_FDAARGOS_73__.RAST.CDS.3791 or Citrobacter_freundii_FDAARGOS_73__.RAST.CDS.943 or Citrobacter_freundii_FDAARGOS_73__.RAST.CDS.2751) | -
Hydrolysis of Glycyl-L-tyrosine | Glycyl-L-tyrosine + H2O <=> Glycine + L-tyrosine | cytosol | 3.4.11.23 | Citrobacter_freundii_FDAARGOS_73__.RAST.CDS.263 or Citrobacter_freundii_FDAARGOS_73__.RAST.CDS.4869 or Citrobacter_freundii_FDAARGOS_73__.RAST.CDS.2670 or Citrobacter_freundii_FDAARGOS_73__.RAST.CDS.1028 or Citrobacter_freundii_FDAARGOS_73__.RAST.CDS.328 or Citrobacter_freundii_FDAARGOS_73__.RAST.CDS.943 or Citrobacter_freundii_FDAARGOS_73__.RAST.CDS.2792 or (Citrobacter_freundii_FDAARGOS_73__.RAST.CDS.943 or Citrobacter_freundii_FDAARGOS_73__.RAST.CDS.2751 or Citrobacter_freundii_FDAARGOS_73__.RAST.CDS.3791) | -
Gly-Cys aminopeptidase | Gly-Cys + H2O => L-cysteine + Glycine | cytosol | - | Citrobacter_freundii_FDAARGOS_73__.RAST.CDS.263 or Citrobacter_freundii_FDAARGOS_73__.RAST.CDS.4869 or Citrobacter_freundii_FDAARGOS_73__.RAST.CDS.2670 or Citrobacter_freundii_FDAARGOS_73__.RAST.CDS.1028 or Citrobacter_freundii_FDAARGOS_73__.RAST.CDS.328 or Citrobacter_freundii_FDAARGOS_73__.RAST.CDS.943 or Citrobacter_freundii_FDAARGOS_73__.RAST.CDS.2792 or (Citrobacter_freundii_FDAARGOS_73__.RAST.CDS.3791 or Citrobacter_freundii_FDAARGOS_73__.RAST.CDS.2751 or Citrobacter_freundii_FDAARGOS_73__.RAST.CDS.943) | -

Genes: Citrobacter_freundii_FDAARGOS_73__.RAST.CDS.263, Citrobacter_freundii_FDAARGOS_73__.RAST.CDS.4869, Citrobacter_freundii_FDAARGOS_73__.RAST.CDS.2670, Citrobacter_freundii_FDAARGOS_73__.RAST.CDS.1028, Citrobacter_freundii_FDAARGOS_73__.RAST.CDS.328, Citrobacter_freundii_FDAARGOS_73__.RAST.CDS.943, Citrobacter_freundii_FDAARGOS_73__.RAST.CDS.2792, Citrobacter_freundii_FDAARGOS_73__.RAST.CDS.2751, Citrobacter_freundii_FDAARGOS_73__.RAST.CDS.3791

Subsystem: Peptide metabolism